Thiamine diphosphate biosynthesis in Neisseria elongata subsp. glycolytica ATCC 29315

Class: Cofactor biosynthesis. Proteins placed by automatic annotation (unreviewed entries).

Sub-pathway: thiamine phosphate from 4-amino-2-methyl-5-diphosphomethylpyrimidine and 4-methyl-5-(2-phosphoethyl)-thiazole
Step 1 of 1: thiamine phosphate synthase (EC 2.5.1.3). Genes: thiE (NELON_02170, D4DMG1)
  2-(2-carboxy-4-methylthiazol-5-yl)ethyl phosphate + 4-amino-2-methyl-5-(diphosphooxymethyl)pyrimidine + 2 H(+) = thiamine phosphate + CO2 + diphosphate [RHEA:47848]
  2-[(2R,5Z)-2-carboxy-4-methylthiazol-5(2H)-ylidene]ethyl phosphate + 4-amino-2-methyl-5-(diphosphooxymethyl)pyrimidine + 2 H(+) = thiamine phosphate + CO2 + diphosphate [RHEA:47844]
  4-methyl-5-(2-phosphooxyethyl)-thiazole + 4-amino-2-methyl-5-(diphosphooxymethyl)pyrimidine + H(+) = thiamine phosphate + diphosphate [RHEA:22328]

Sub-pathway: thiamine diphosphate from thiamine phosphate
Step 1 of 1: thiamine-phosphate kinase (EC 2.7.4.16). Genes: thiL (NELON_10945, D4DT23)
  thiamine phosphate + ATP = thiamine diphosphate + ADP [RHEA:15913]

Not placed at a step:
Member: phosphomethylpyrimidine synthase (EC 4.1.99.17). Genes: thiC (NELON_11175, D4DM81)
  5-amino-1-(5-phospho-beta-D-ribosyl)imidazole + S-adenosyl-L-methionine = 4-amino-2-methyl-5-(phosphooxymethyl)pyrimidine + CO + 5'-deoxyadenosine + formate + L-methionine + 3 H(+) [RHEA:24840]
Member: thiazole synthase (EC 2.8.1.10). Genes: thiG (NELON_02160, D4DMF8)
  [ThiS sulfur-carrier protein]-C-terminal-Gly-aminoethanethioate + 2-iminoacetate + 1-deoxy-D-xylulose 5-phosphate = [ThiS sulfur-carrier protein]-C-terminal Gly-Gly + 2-[(2R,5Z)-2-carboxy-4-methylthiazol-5(2H)-ylidene]ethyl phosphate + 2 H2O + H(+) [RHEA:26297]
Other members. Genes: NELON_03730 (D4DQW3)
